Organism: Asticcacaulis taihuensis. Proteins placed by automatic annotation (unreviewed entries).

Sub-pathway: L-homoserine from L-aspartate
Step 1 of 3: aspartate kinase (EC 2.7.2.4). Genes: SAMN02927928_1860 (A0A1G4RF81)
  L-aspartate + ATP = 4-phospho-L-aspartate + ADP [RHEA:23776]
Step 2 of 3: aspartate-semialdehyde dehydrogenase (EC 1.2.1.11). Genes: asd (SAMN02927928_1795, A0A1G4RD40), asd (SAMN02927928_3234, A0A1G4T418)
  L-aspartate 4-semialdehyde + phosphate + NADP(+) = 4-phospho-L-aspartate + NADPH + H(+) [RHEA:24284]

Sub-pathway: L-methionine from L-homocysteine (MetE route)
Step 1 of 1: 5-methyltetrahydropteroyltriglutamate--homocysteine S-methyltransferase (EC 2.1.1.14). Genes: metE (SAMN02927928_1349, A0A1G4QLZ5)
  5-methyltetrahydropteroyltri-L-glutamate + L-homocysteine = tetrahydropteroyltri-L-glutamate + L-methionine [RHEA:21196]

Sub-pathway: L-methionine from L-homocysteine (MetH route)
Step 1 of 1: methionine synthase (EC 2.1.1.13). Genes: SAMN02927928_1440 (A0A1G4QS37)
  (6S)-5-methyl-5,6,7,8-tetrahydrofolate + L-homocysteine = (6S)-5,6,7,8-tetrahydrofolate + L-methionine [RHEA:11172]

Not placed at a step:
Other members. Genes: SAMN02927928_3557 (A0A1G4TGR5)

Pathway: L-methionine biosynthesis via de novo pathway (amino-acid biosynthesis) in Asticcacaulis taihuensis.
